L-cysteine biosynthesis in Lactococcus cremoris subsp. cremoris MG1363

Class: Amino-acid biosynthesis. Proteins placed by automatic annotation (unreviewed entries).

Sub-pathway: L-cysteine from L-serine
Step 1 of 2: serine O-acetyltransferase (EC 2.3.1.30). Genes: cysE (llmg_2042, A2RMS3)
  L-serine + acetyl-CoA = O-acetyl-L-serine + CoA [RHEA:24560]
Step 2 of 2: cysteine synthase (EC 2.5.1.47). Genes: llmg_0508 (A2RIL7), cysK (llmg_1775, A2RM20)
  O-acetyl-L-serine + hydrogen sulfide = L-cysteine + acetate [RHEA:14829]
